L-tryptophan biosynthesis in Modicisalibacter muralis

Class: Amino-acid biosynthesis. Proteins placed by automatic annotation (unreviewed entries).

Sub-pathway: L-tryptophan from chorismate
Step 1 of 5: anthranilate synthase (EC 4.1.3.27). Genes: trpE (SAMN05661010_03615, A0A1G9R9F9)
  chorismate + L-glutamine = anthranilate + pyruvate + L-glutamate + H(+) [RHEA:21732]
Step 2 of 5: anthranilate phosphoribosyltransferase (EC 2.4.2.18). Genes: trpD (SAMN05661010_03612, A0A1G9R8M7)
  N-(5-phospho-beta-D-ribosyl)anthranilate + diphosphate = 5-phospho-alpha-D-ribose 1-diphosphate + anthranilate [RHEA:11768]
Step 3 of 5: phosphoribosylanthranilate isomerase (EC 5.3.1.24). Genes: trpF (SAMN05661010_02642, A0A1G9N6L0)
  N-(5-phospho-beta-D-ribosyl)anthranilate = 1-(2-carboxyphenylamino)-1-deoxy-D-ribulose 5-phosphate [RHEA:21540]
Step 4 of 5: indole-3-glycerol-phosphate synthase (EC 4.1.1.48). Genes: trpC (SAMN05661010_03611, A0A1G9R8T2)
  1-(2-carboxyphenylamino)-1-deoxy-D-ribulose 5-phosphate + H(+) = (1S,2R)-1-C-(indol-3-yl)glycerol 3-phosphate + CO2 + H2O [RHEA:23476]
Step 5 of 5: tryptophan synthase (EC 4.2.1.20). Genes: trpA (SAMN05661010_00955, A0A1G9HXQ2), trpB (SAMN05661010_00956, A0A1G9HY22), trpA (SAMN05661010_02640, A0A1G9N4T5), trpB (SAMN05661010_02641, A0A1G9N563)
  (1S,2R)-1-C-(indol-3-yl)glycerol 3-phosphate + L-serine = D-glyceraldehyde 3-phosphate + L-tryptophan + H2O [RHEA:10532]
